1-deoxy-D-xylulose 5-phosphate biosynthesis in Arachidicoccus soli

Class: Metabolic intermediate biosynthesis. Proteins placed by automatic annotation (unreviewed entries).

Sub-pathway: 1-deoxy-D-xylulose 5-phosphate from D-glyceraldehyde 3-phosphate and pyruvate
Step 1 of 1: 1-deoxy-D-xylulose-5-phosphate synthase (EC 2.2.1.7). Genes: dxs (D6B99_00405, A0A386HLG3)
  D-glyceraldehyde 3-phosphate + pyruvate + H(+) = 1-deoxy-D-xylulose 5-phosphate + CO2 [RHEA:12605]
